One subsystem of phaeogem Hapterophycus canaliculatus MALE, a genome-scale metabolic model of Hapterophycus canaliculatus: 6 reactions and 27 genes.

reaction | equation | compartment | EC | gene rule | PMID
GTP 8,9-lyase (cyclic pyranopterin monophosphate-forming) | S-adenosyl-L-methionine + GTP + a reduced two electron carrier => (8S)-3',8-cyclo-7,8-dihydroguanosine 5'-triphosphate + L-methionine + 5'-deoxyadenosine + an oxidized electron carrier + H+ | cytosol | - | (H_canaliculatus_M_contigs8410_2_1) or (H_canaliculatus_M_contigs114_1_1) or (H_canaliculatus_M_contigs8410_2_1 and H_canaliculatus_M_contigs8417_1_1) | -
RXN-17809 | (8S)-3',8-cyclo-7,8-dihydroguanosine 5'-triphosphate => cyclic pyranopterin phosphate + diphosphate | cytosol | - | (H_canaliculatus_M_contigs114_1_1) or (H_canaliculatus_M_contigs8410_2_1) or (H_canaliculatus_M_contigs8410_2_1 and H_canaliculatus_M_contigs8417_1_1) or (H_canaliculatus_M_contigs8417_1_1) | -
MPT synthase | cyclic pyranopterin phosphate + 2 a thiocarboxylated + H2O => molybdopterin + 2 a small subunit of molybdopterin synthase + 4 H+ | cytosol | - | (H_canaliculatus_M_contigs6927_1_1) or (H_canaliculatus_M_contigs44892_1_1) or (H_canaliculatus_M_contigs42753_1_1) or (H_canaliculatus_M_contigs44892_1_1 and H_canaliculatus_M_contigs42753_1_1) | -
ATP:molybdopterin-synthase adenylyltransferase | a small subunit of molybdopterin synthase + ATP + H+ => a carboxy-adenylated + diphosphate | cytosol | - | (H_canaliculatus_M_contigs21976_1_1 and H_canaliculatus_M_contigs59661_1_1) or (H_canaliculatus_M_contigs69790_1_1 and H_canaliculatus_M_contigs5458_1_1 and H_canaliculatus_M_contigs63289_1_1 and H_canaliculatus_M_contigs6011_1_1 and H_canaliculatus_M_contigs58082_1_1) or (H_canaliculatus_M_contigs5458_1_1) or (H_canaliculatus_M_contigs58082_1_1 and H_canaliculatus_M_contigs63289_1_1) or (H_canaliculatus_M_contigs6011_1_1) or (H_canaliculatus_M_contigs69790_1_1) or (H_canaliculatus_M_contigs59661_1_1) | -
Cnx5 (gene name) | a carboxy-adenylated + a [molybdopterin synthase sulfurtransferase]-S-sulfanyl-L-cysteine + a reduced two electron carrier => a thiocarboxylated + a [molybdopterin synthase sulfurtransferase]-L-cysteine + AMP + an oxidized electron carrier + H+ | cytosol | - | (H_canaliculatus_M_contigs21976_1_1 and H_canaliculatus_M_contigs59661_1_1) or (H_canaliculatus_M_contigs6011_1_1) or (H_canaliculatus_M_contigs59661_1_1) or (H_canaliculatus_M_contigs5458_1_1) or (H_canaliculatus_M_contigs58082_1_1 and H_canaliculatus_M_contigs63289_1_1) or (H_canaliculatus_M_contigs69790_1_1) or (H_canaliculatus_M_contigs69790_1_1 and H_canaliculatus_M_contigs5458_1_1 and H_canaliculatus_M_contigs63289_1_1 and H_canaliculatus_M_contigs6011_1_1 and H_canaliculatus_M_contigs58082_1_1) | -
IscS | L-cysteine + a [molybdopterin synthase sulfurtransferase]-L-cysteine => L-alanine + a [molybdopterin synthase sulfurtransferase]-S-sulfanyl-L-cysteine | cytosol | - | (H_canaliculatus_M_contigs46483_1_1) or (H_canaliculatus_M_contigs1520_1_1) or (H_canaliculatus_M_contigs9656_1_1) or (H_canaliculatus_M_contigs38038_1_1) or (H_canaliculatus_M_contigs1520_1_1 and H_canaliculatus_M_contigs46483_1_1 and H_canaliculatus_M_contigs18663_2_1) or (H_canaliculatus_M_contigs17170_1_1 and H_canaliculatus_M_contigs19326_1_2) or (H_canaliculatus_M_contigs13971_1_3 and H_canaliculatus_M_contigs13764_1_2) or (H_canaliculatus_M_contigs1069_1_1 and H_canaliculatus_M_contigs1590_1_2) or (H_canaliculatus_M_contigs37846_1_1) or (H_canaliculatus_M_contigs48635_1_1) or (H_canaliculatus_M_contigs1590_1_2) or (H_canaliculatus_M_contigs17793_1_1) | -

Genes: H_canaliculatus_M_contigs21976_1_1, H_canaliculatus_M_contigs59661_1_1, H_canaliculatus_M_contigs69790_1_1, H_canaliculatus_M_contigs5458_1_1, H_canaliculatus_M_contigs63289_1_1, H_canaliculatus_M_contigs6011_1_1, H_canaliculatus_M_contigs58082_1_1, H_canaliculatus_M_contigs114_1_1, H_canaliculatus_M_contigs8410_2_1, H_canaliculatus_M_contigs8417_1_1, H_canaliculatus_M_contigs46483_1_1, H_canaliculatus_M_contigs1520_1_1, H_canaliculatus_M_contigs9656_1_1, H_canaliculatus_M_contigs38038_1_1, H_canaliculatus_M_contigs18663_2_1, H_canaliculatus_M_contigs17170_1_1, H_canaliculatus_M_contigs19326_1_2, H_canaliculatus_M_contigs13971_1_3, H_canaliculatus_M_contigs13764_1_2, H_canaliculatus_M_contigs1069_1_1, H_canaliculatus_M_contigs1590_1_2, H_canaliculatus_M_contigs37846_1_1, H_canaliculatus_M_contigs48635_1_1, H_canaliculatus_M_contigs17793_1_1, H_canaliculatus_M_contigs6927_1_1, H_canaliculatus_M_contigs44892_1_1, H_canaliculatus_M_contigs42753_1_1

Subsystem: molybdopterin biosynthesis